Organism: Candidatus Campylobacter infans. Proteins placed by automatic annotation (unreviewed entries).

Member: glucose-6-phosphate isomerase (EC 5.3.1.9). Genes: pgi (CINF_0055, A0A7H9CH91)
  alpha-D-glucose 6-phosphate = beta-D-fructose 6-phosphate [RHEA:11816]
Member: triose-phosphate isomerase (EC 5.3.1.1). Genes: tpiA (CINF_1573, A0A7H9CLG2)
  D-glyceraldehyde 3-phosphate = dihydroxyacetone phosphate [RHEA:18585]
Member: phosphoenolpyruvate carboxykinase (ATP) (EC 4.1.1.49). Genes: pckA (CINF_0916, A0A7H9CH17)
  oxaloacetate + ATP = phosphoenolpyruvate + ADP + CO2 [RHEA:18617]

Pathway: gluconeogenesis (carbohydrate biosynthesis) in Candidatus Campylobacter infans.
